Riboflavin biosynthesis in Pseudobacteroides cellulosolvens ATCC 35603 = DSM 2933

Class: Cofactor biosynthesis. Proteins placed by automatic annotation (unreviewed entries).

Sub-pathway: 2-hydroxy-3-oxobutyl phosphate from D-ribulose 5-phosphate
Step 1 of 1: 3,4-dihydroxy-2-butanone-4-phosphate synthase (EC 4.1.99.12); GTP cyclohydrolase II (EC 3.5.4.25). Genes: ribB (Bccel_3760, A0A0L6JRL8)
  D-ribulose 5-phosphate = (2S)-2-hydroxy-3-oxobutyl phosphate + formate + H(+) [RHEA:18457]
  GTP + 4 H2O = 2,5-diamino-6-hydroxy-4-(5-phosphoribosylamino)-pyrimidine + formate + 2 phosphate + 3 H(+) [RHEA:23704]

Sub-pathway: 5-amino-6-(D-ribitylamino)uracil from GTP
Step 2 of 4: diaminohydroxyphosphoribosylaminopyrimidine deaminase (EC 3.5.4.26); 5-amino-6-(5-phosphoribosylamino)uracil reductase (EC 1.1.1.193). Genes: Bccel_3762 (A0A0L6JRS5)
  2,5-diamino-6-hydroxy-4-(5-phosphoribosylamino)-pyrimidine + H2O + H(+) = 5-amino-6-(5-phospho-D-ribosylamino)uracil + NH4(+) [RHEA:21868]
  5-amino-6-(5-phospho-D-ribitylamino)uracil + NADP(+) = 5-amino-6-(5-phospho-D-ribosylamino)uracil + NADPH + H(+) [RHEA:17845]

Sub-pathway: riboflavin from 2-hydroxy-3-oxobutyl phosphate and 5-amino-6-(D-ribitylamino)uracil
Step 1 of 2: 6,7-dimethyl-8-ribityllumazine synthase (EC 2.5.1.78). Genes: ribH (Bccel_3759, A0A0L6JS06)
  (2S)-2-hydroxy-3-oxobutyl phosphate + 5-amino-6-(D-ribitylamino)uracil = 6,7-dimethyl-8-(1-D-ribityl)lumazine + phosphate + 2 H2O + H(+) [RHEA:26152]
